Novobiocin biosynthesis - Streptococcus sanguinis
KEGG pathway ssa00401
Organism: Streptococcus sanguinis (Prokaryotes > Bacteria > Bacilli > Streptococcus)
Derived from the reference map by orthology, which does not show that the pathway is active here.
Class: Metabolism > Biosynthesis of other secondary metabolites

## Reactions
- L-Tyrosine <=> 3-(4-Hydroxyphenyl)pyruvate. L-Tyrosine + 2-Oxoglutarate <=> 3-(4-Hydroxyphenyl)pyruvate + L-Glutamate (R00734, EC 2.6.1.9). Catalysed by histidinol-phosphate aminotransferase: hisC (SSA_1449).
- Prephenate => 3-(4-Hydroxyphenyl)pyruvate. Prephenate + NAD+ <=> 3-(4-Hydroxyphenyl)pyruvate + CO2 + NADH + H+ (R01728, EC 1.3.1.12). Catalysed by prephenate dehydrogenase: tyrA (SSA_1466).
